Tetracycline biosynthesis in Nocardia huaxiensis
Subsystem of 2755382.3 (emmamglass/ProbioticsAndWomensHealth), a genome-scale metabolic model of Nocardia huaxiensis. It holds 6 reactions and 6 genes.
The model file names no subsystems; reactions are grouped by the subsystem or pathway that their identifiers have in BiGG, VMH, KEGG or MetaCyc, so a group may be only a fragment of its pathway.
Identifiers like kau:B6264_18540 are KEGG genes, often of other species, which seem to stand in for this genome's matching genes.

1. R09192 (rxn16054_c)
   (1S,4aS,11R,12R,12aR)-3-carbamoyl-1-(dimethylazaniumyl)-4a,7,11,12-tetrahydroxy-11-methyl-4,5,6-trioxo-1,4,4a,5,6,11,12,12a-octahydrotetracen-2-olate + NADPH + H+ <-> Oxytetracycline + NADP  (cytosol)
   Genes: kau:B6264_18540

2. S-adenosyl-L-methionine:pretetramid C-methyltransferase (rxn16051_c), EC 2.1.1.-, 2.1.1.M31
   1,3,10,11,12-pentahydroxytetracene-2-carboxamide + S-Adenosyl-L-methionine -> S-Adenosyl-homocysteine + H+ + 6-Methylpretetramide  (cytosol)
   Genes: msa:Mycsm_04325

3. 6-methylpretetramide,NADPH:oxygen oxidoreductase (4-hydroxylating) (rxn14053_c), EC 1.14.-.-, 1.14.13.232
   6-Methylpretetramide + NADPH + O2 + H+ -> 4-Hydroxy-6-methylpretetramide + H2O + NADP  (cytosol)
   Genes: spav:Spa2297_32735 or nah:F5544_10715 or kau:B6264_18485

4. anhydrochlortetracycline,NADPH:oxygen oxidoreductase (6-hydroxylating) (rxn16055_c), EC 1.14.13.38
   Anhydro-7-chlorotetracycline + NADPH + O2 + H+ -> 5a,11a-Dehydro-7-chlorotetracycline + H2O + NADP  (cytosol)
   Genes: ag:AAZ78342

5. anhydrotetracycline,NADPH:oxygen oxidoreductase (6-hydroxylating) (rxn02851_c), EC 1.14.13.38
   Anhydrotetracycline + NADPH + O2 + H+ -> 12-Dehydrotetracycline + H2O + NADP  (cytosol)
   Genes: ag:AAZ78342

6. rxn03758 (rxn03758_c)
   12-Dehydrotetracycline + NADPH + H+ <-> Tetracycline + NADP  (cytosol)
   Genes: kau:B6264_18540